Biosynthesis of specialized proresolving mediators (SPMs)

Organism: Mus musculus
Source: Reactome R-MMU-9018678; GO: negative regulation of inflammatory response (GO:0050728)

Inferred computationally, by protein orthology, from the curated human pathway; names of forms and residue numbers follow that pathway's proteins.

PMID: 19455748, 12391014, 19050288, 25359497, 18240538, 20708099, 11429545, 27496755, 28694914, 23668691, 12806051, 28802833, 20813960, 23931059, 26546247, 28408222, 26339618

Part of: Metabolism of lipids
Contains the pathways:
- Biosynthesis of EPA-derived SPMs
- Biosynthesis of Lipoxins (LX)
- Biosynthesis of DHA-derived SPMs
- Biosynthesis of electrophilic ω-3 PUFA oxo-derivatives
- Biosynthesis of DPA-derived SPMs

Genes (sub-pathways included) (25): Alox12, Alox15, Alox5, Alox5ap, Cyp1a1, Cyp1a2, Cyp2c65, Cyp2c66, Cyp2d22, Cyp2e1, Cyp3a11, Cyp3a13, Cyp3a16, Cyp3a25, Cyp3a41a, Cyp3a44, Cyp3a57, Cyp3a59, Ephx2, Gpx4, Gstm4, Hpgd, Lta4h, Ltc4s, Ptgs2